# Nucleotide excision repair - Labrus mixtus (cuckoo wrasse)
KEGG pathway lmix03420
Organism: Labrus mixtus (cuckoo wrasse) (Eukaryotes > Animals > Fishes > other Teleostei)
Derived from the reference map by orthology, which does not show that the pathway is active here.
Class: Genetic Information Processing > Replication and repair

[Genes]
* cdk7 (132974176): (RefSeq) cyclin-dependent kinase 7 [K02202; EC 2.7.11.22, 2.7.11.23]
* pole (132974218): (RefSeq) DNA polymerase epsilon catalytic subunit A [K02324; EC 2.7.7.7]
* pole2 (132993385): (RefSeq) DNA polymerase epsilon subunit 2 [K02325; EC 2.7.7.7]
* pole3 (132974079): (RefSeq) DNA polymerase epsilon subunit 3 [K02326; EC 2.7.7.7]
* pold1 (132954074): (RefSeq) DNA polymerase delta catalytic subunit [K02327; EC 2.7.7.7]
* pold2 (132973988): DNA polymerase delta subunit 2 [K02328]
* polr2a (132958610): (RefSeq) DNA-directed RNA polymerase II subunit RPB1 [K03006; EC 2.7.7.6]
* polr2l (132973687): DNA-directed RNA polymerases I, II, and III subunit RPABC5 [K03007]
* polr2j (132977185): DNA-directed RNA polymerase II subunit RPB11 [K03008]
* polr2k (132991419): DNA-directed RNA polymerases I, II, and III subunit RPABC4 [K03009]
* polr2b (132981694): (RefSeq) DNA-directed RNA polymerase II subunit RPB2 [K03010; EC 2.7.7.6]
* polr2c (132973094): DNA-directed RNA polymerase II subunit RPB3 [K03011]
* polr2eb (132955613): DNA-directed RNA polymerases I, II, and III subunit RPABC1 [K03013]
* polr2f (132968572): DNA-directed RNA polymerases I, II, and III subunit RPABC2 [K03014]
* polr2g (132981878): DNA-directed RNA polymerase II subunit RPB7 [K03015]
* polr2h (132965845): DNA-directed RNA polymerases I, II, and III subunit RPABC3 [K03016]
* polr2i (132980054): DNA-directed RNA polymerase II subunit RPB9 [K03017]
* gtf2h1 (132972605): transcription initiation factor TFIIH subunit 1 [K03141]
* gtf2h2 (132973842): transcription initiation factor TFIIH subunit 2 [K03142]
* gtf2h3 (132974693): transcription initiation factor TFIIH subunit 3 [K03143]
* gtf2h4 (132991280): transcription initiation factor TFIIH subunit 4 [K03144]
* pold3 (132979535): DNA polymerase delta subunit 3 [K03504]
* pold4 (132986244): DNA polymerase delta subunit 4 [K03505]
* pole4 (132962910): (RefSeq) DNA polymerase epsilon subunit 4 [K03506; EC 2.7.7.7]
* rbx1 (132995671): (RefSeq) E3 ubiquitin-protein ligase RBX1 [K03868; EC 2.3.2.32]
* pcna (132974524): proliferating cell nuclear antigen [K04802]
* ccnh (132974102): cyclin H [K06634]
* rpa1 (132980481): (RefSeq) replication protein A 70 kDa DNA-binding subunit [K07466]
* 132988009: replication protein A 70 kDa DNA-binding subunit-like isoform X1 [K07466]
* ddb2 (132972568): DNA damage-binding protein 2 [K10140]
* ercc8 (132974614): DNA excision repair protein ERCC-8 [K10570]
* cul4a (132972833): (RefSeq) cullin-4A [K10609]
* cul4b (132982157): (RefSeq) cullin-4B isoform X1 [K10609]
* ddb1 (132995652): DNA damage-binding protein 1 [K10610]
* rpa2 (132983745): replication factor A2 [K10739]
* 132990999: replication factor A2 [K10739]
* rpa3 (132991449): replication factor A3 [K10740]
* lig1 (132979507): (RefSeq) DNA ligase 1 [K10747; EC 6.5.1.1, 6.5.1.6, 6.5.1.7]
* rfc1 (132954990): replication factor C subunit 1 [K10754]
* rfc4 (132958444): replication factor C subunit 2/4 [K10755]
* rfc2 (132967032): replication factor C subunit 2/4 [K10755]
* rfc5 (132974361): replication factor C subunit 3/5 [K10756]
* rfc3 (132987989): replication factor C subunit 3/5 [K10756]
* xpc (132989547): xeroderma pigmentosum group C-complementing protein [K10838]
* rad23ab (132972029): UV excision repair protein RAD23 [K10839]
* rad23b (132992115): UV excision repair protein RAD23 [K10839]
* rad23aa (132995407): UV excision repair protein RAD23 [K10839]
* cetn2 (132981722): centrin-2 [K10840]
* ercc6 (132975255): DNA excision repair protein ERCC-6 [K10841]
* mnat1 (132993724): CDK-activating kinase assembly factor MAT1 [K10842]
* ercc3 (132972563): (RefSeq) general transcription and DNA repair factor IIH helicase subunit XPB [K10843; EC 5.6.2.4]
* ercc2 (132980851): (RefSeq) general transcription and DNA repair factor IIH helicase subunit XPD [K10844; EC 5.6.2.3]
* gtf2h5 (132984936): TFIIH basal transcription factor complex TTD-A subunit [K10845]
* ercc5 (132972864): DNA excision repair protein ERCC-5 [K10846]
* xpa (132985399): DNA-repair protein complementing XP-A cells [K10847]
* ercc4 (132955573): DNA excision repair protein ERCC-4 [K10848; EC 3.1.-.-]
* ercc1 (132987294): DNA excision repair protein ERCC-1 [K10849]
* polr2m (132974481): DNA-directed RNA polymerase II subunit GRINL1A [K21987]
* uvssa (132982532): UV-stimulated scaffold protein A [K23720]
